A KEGG organism pathway
Organism: Emiliania huxleyi (Eukaryotes > Protists > other Eukaryota > Haptophyta)
Derived from the reference map by orthology, which does not show that the pathway is active here.

Genes:
  EMIHUDRAFT_110294: putative actin [K05692]
  EMIHUDRAFT_211791: putative actin [K05692]
  EMIHUDRAFT_226687: putative actin [K05692]
  ACT-11 (EMIHUDRAFT_372394): putative actin [K05692]
  ACT-6 (EMIHUDRAFT_432373): putative actin [K05692]
  EMIHUDRAFT_434484: putative actin [K05692]
  ACT-8 (EMIHUDRAFT_436648): putative actin [K05692]
  ACT-9 (EMIHUDRAFT_436853): putative actin [K05692]
  ACT-10 (EMIHUDRAFT_436869): putative actin [K05692]
  ACT-2 (EMIHUDRAFT_441334): putative actin [K05692]
  EMIHUDRAFT_441780: hypothetical protein [K05692]
  ACT-3 (EMIHUDRAFT_441799): putative actin [K05692]
  EMIHUDRAFT_441933: hypothetical protein [K05692]
  ACT-4 (EMIHUDRAFT_441942): putative actin [K05692]
  ACT-5 (EMIHUDRAFT_447172): putative actin [K05692]
  ACT-1 (EMIHUDRAFT_522000): actin/actin-like protein alternative [K05692]
  ACT-7 (EMIHUDRAFT_522009): actin/actin-related protein alternative [K05692]
  EMIHUDRAFT_111466: hypothetical protein [K10364]
  EMIHUDRAFT_44624: hypothetical protein [K10365]
  EMIHUDRAFT_100158: enolase [K01689; EC 4.2.1.11]
  ENO1 (EMIHUDRAFT_290046): enolase [K01689; EC 4.2.1.11]
  EMIHUDRAFT_420746: hypothetical protein [K01689; EC 4.2.1.11]
  EMIHUDRAFT_445376: hypothetical protein [K01689; EC 4.2.1.11]
  EMIHUDRAFT_454452: hypothetical protein [K01689; EC 4.2.1.11]
  EMIHUDRAFT_465926: hypothetical protein [K01689; EC 4.2.1.11]
  EMIHUDRAFT_121059: hypothetical protein [K01490; EC 3.5.4.6]

Name of this pathway: Cytoskeleton in muscle cells - Emiliania huxleyi
KEGG pathway ehx04820
Class: Cellular Processes > Cell motility
